Organism: Candidatus Nitrospira nitrificans. Proteins placed by automatic annotation (unreviewed entries).

Member. Genes: hypF (COMA2_20113, A0A0S4LD67)
  C-terminal L-cysteinyl-[HypE protein] + carbamoyl phosphate + ATP + H2O = C-terminal S-carboxamide-L-cysteinyl-[HypE protein] + AMP + phosphate + diphosphate + H(+) [RHEA:55636]

Pathway: [NiFe] hydrogenase maturation (protein modification) in Candidatus Nitrospira nitrificans.
